Organism: Tyrannus savana. Proteins placed by automatic annotation (unreviewed entries).

Sub-pathway: L-cysteine from L-homocysteine and L-serine
Step 1 of 2: cystathionine beta-synthase (EC 4.2.1.22). Genes: Cbs_3 (TYRSAV_R09437, A0A7L0XTA8)
  L-homocysteine + L-serine = L,L-cystathionine + H2O [RHEA:10112]
Step 2 of 2: cystathionine gamma-lyase (EC 4.4.1.1); homocysteine desulfhydrase (EC 4.4.1.2). Genes: Cth (TYRSAV_R06437, A0A7L0XJU6)
  L,L-cystathionine + H2O = 2-oxobutanoate + L-cysteine + NH4(+) [RHEA:14005]
  L-cysteine + H2O = hydrogen sulfide + pyruvate + NH4(+) + H(+) [RHEA:24931]
  L-homocysteine + H2O = 2-oxobutanoate + hydrogen sulfide + NH4(+) + H(+) [RHEA:14501]
  L-homoserine = 2-oxobutanoate + NH4(+) [RHEA:24923]
  L-selenocystathionine + H2O = L-selenocysteine + 2-oxobutanoate + NH4(+) [RHEA:31151]

Pathway: L-cysteine biosynthesis (amino-acid biosynthesis) in Tyrannus savana.
